Path2Models BMID000000142200: Caffeine metabolism
Organism: Amphimedon queenslandica
5 reactions and 2 genes.
The model assigns no subsystems; reactions are grouped by the KEGG pathway of their KEGG reaction, so a group may be only a fragment of its pathway. Arrows are two-way because the pipeline did not curate directions.

- hydrogen peroxide + 1-methyluric acid <-> 1-methyl-7H-xanthine + H2O + dioxygen in the intracellular. 1-methylxanthine:oxygen oxidoreductase (EC 1.17.3.2), encoded by LOC100631741 or LOC100640399. KEGG R07942.
- H2O + dioxygen + theobromine <-> hydrogen peroxide + 3,7-dimethyluric acid in the intracellular. 3,7-dimethylxanthine:oxygen oxidoreductase (EC 1.17.3.2), encoded by LOC100631741 or LOC100640399. KEGG R07978.
- H2O + dioxygen + 7-methylxanthine <-> hydrogen peroxide + 7-methylurate in the intracellular. 7-methylxanthine:oxygen oxidoreductase (EC 1.17.3.2), encoded by LOC100631741 or LOC100640399. KEGG R07979.
- H2O + dioxygen + 1,7-dimethylxanthine <-> hydrogen peroxide + 1,7-dimethyluric acid in the intracellular. 1,7-dimethylxanthine:oxygen oxidoreductase (EC 1.17.3.2), encoded by LOC100631741 or LOC100640399. KEGG R07977.
- 1,7-dimethylxanthine <-> 1,7-dimethyluric acid in the intracellular. R07945 (EC 1.14.14.1), encoded by LOC100631741 or LOC100640399. KEGG R07945.